Protein biosynthesis > ribosome biogenesis > small ribosomal subunit (SSU) > SSU processome > pre-40S ribosomal subunit nuclear assembly > MPP10 module
Olea europaea, MapMan bin assignment (PLAZA 5.0)

Identifier: 17.1.3.2.1.1
Parent bin: Protein biosynthesis > ribosome biogenesis > small ribosomal subunit (SSU) > SSU processome > pre-40S ribosomal subunit nuclear assembly
Child terms with annotated genes: Protein biosynthesis > ribosome biogenesis > small ribosomal subunit (SSU) > SSU processome > pre-40S ribosomal subunit nuclear assembly > MPP10 module > assembly factor (Imp3) (2); Protein biosynthesis > ribosome biogenesis > small ribosomal subunit (SSU) > SSU processome > pre-40S ribosomal subunit nuclear assembly > MPP10 module > assembly factor (Mpp10) (2)

Protein biosynthesis > ribosome biogenesis > small ribosomal subunit (SSU) > SSU processome > pre-40S ribosomal subunit nuclear assembly > MPP10 module > assembly factor (Imp3) (2):
Oeu003765.1 Oeu033412.2

Protein biosynthesis > ribosome biogenesis > small ribosomal subunit (SSU) > SSU processome > pre-40S ribosomal subunit nuclear assembly > MPP10 module > assembly factor (Mpp10) (2):
- Oeu016404.1
- Oeu020911.1
